# Lysine biosynthesis - Arabidopsis thaliana (thale cress)
KEGG pathway ath00300
Organism: Arabidopsis thaliana (thale cress) (Eukaryotes > Plants > Eudicots > Mustard family)
Class: Metabolism > Amino acid metabolism

[Lysine biosynthesis, DAP aminotransferase pathway, aspartate => lysine (module M00527, complete in this genome)]
1. L-Aspartate => 4-Phospho-L-aspartate. ATP + L-Aspartate <=> ADP + 4-Phospho-L-aspartate (R00480, EC 2.7.2.4). Catalysed by aspartate kinase: AK3 (AT3G02020), AK-LYS1 (AT5G13280), CARAB-AK-LYS (AT5G14060); bifunctional aspartokinase / homoserine dehydrogenase 1: AK-HSDH_I (AT1G31230), AK-HSDH_II (AT4G19710).
2. 4-Phospho-L-aspartate => L-Aspartate 4-semialdehyde. L-Aspartate 4-semialdehyde + Orthophosphate + NADP+ <=> 4-Phospho-L-aspartate + NADPH + H+ (R02291, EC 1.2.1.11). Catalysed by aspartate-semialdehyde dehydrogenase: AT1G14810.
3. L-Aspartate 4-semialdehyde => (2S,4S)-4-Hydroxy-2,3,4,5-tetrahydrodipicolinate. L-Aspartate 4-semialdehyde + Pyruvate <=> (2S,4S)-4-Hydroxy-2,3,4,5-tetrahydrodipicolinate + H2O (R10147, EC 4.3.3.7). Catalysed by 4-hydroxy-tetrahydrodipicolinate synthase: DHDPS2 (AT2G45440), DHDPS1 (AT3G60880).
4. (2S,4S)-4-Hydroxy-2,3,4,5-tetrahydrodipicolinate => 2,3,4,5-Tetrahydrodipicolinate. 2,3,4,5-Tetrahydrodipicolinate + NAD+ + H2O <=> (2S,4S)-4-Hydroxy-2,3,4,5-tetrahydrodipicolinate + NADH + H+ (R04198, EC 1.17.1.8). Catalysed by 4-hydroxy-tetrahydrodipicolinate reductase: AT2G44040, AT3G59890. Alternatively: 2,3,4,5-Tetrahydrodipicolinate + NADP+ + H2O <=> (2S,4S)-4-Hydroxy-2,3,4,5-tetrahydrodipicolinate + NADPH + H+ (R04199, EC 1.17.1.8). Catalysed by 4-hydroxy-tetrahydrodipicolinate reductase: AT2G44040, AT3G59890.
5. 2,3,4,5-Tetrahydrodipicolinate <=> LL-2,6-Diaminoheptanedioate. LL-2,6-Diaminoheptanedioate + 2-Oxoglutarate <=> 2,3,4,5-Tetrahydrodipicolinate + L-Glutamate + H2O (R07613, EC 2.6.1.83). Catalysed by LL-diaminopimelate aminotransferase: ALD1 (AT2G13810), AGD2 (AT4G33680).
6. LL-2,6-Diaminoheptanedioate <=> meso-2,6-Diaminoheptanedioate (R02735, EC 5.1.1.7). Catalysed by diaminopimelate epimerase: AT3G53580.
7. meso-2,6-Diaminoheptanedioate => L-Lysine. meso-2,6-Diaminoheptanedioate <=> L-Lysine + CO2 (R00451, EC 4.1.1.20). Catalysed by diaminopimelate decarboxylase: AT3G14390, AT5G11880.

[Further reactions]
* L-Homoserine <=> L-Aspartate 4-semialdehyde. L-Homoserine + NAD+ <=> L-Aspartate 4-semialdehyde + NADH + H+ (R01773, EC 1.1.1.3). Catalysed by bifunctional aspartokinase / homoserine dehydrogenase 1: AK-HSDH_I, AK-HSDH_II.
* L-Homoserine <=> L-Aspartate 4-semialdehyde. L-Homoserine + NADP+ <=> L-Aspartate 4-semialdehyde + NADPH + H+ (R01775, EC 1.1.1.3). Catalysed by bifunctional aspartokinase / homoserine dehydrogenase 1: AK-HSDH_I, AK-HSDH_II.

[Compounds on the reference map, across all species]
Acetyl-CoA; 2-Oxoglutarate; L-Lysine; L-Aspartate; L-Homoserine; 2-Oxoadipate; L-Aspartate 4-semialdehyde; N6-(L-1,3-Dicarboxypropyl)-L-lysine; LL-2,6-Diaminoheptanedioate; meso-2,6-Diaminoheptanedioate; L-2-Aminoadipate; (R)-2-Hydroxybutane-1,2,4-tricarboxylate; 4-Phospho-L-aspartate; L-2-Amino-6-oxoheptanedioate; 2,3,4,5-Tetrahydrodipicolinate; (Z)-But-1-ene-1,2,4-tricarboxylate; L-2-Aminoadipate 6-semialdehyde; N6-Acetyl-LL-2,6-diaminoheptanedioate; N-Succinyl-LL-2,6-diaminoheptanedioate; N-Succinyl-2-L-amino-6-oxoheptanedioate; UDP-N-acetylmuramoyl-L-alanyl-gamma-D-glutamyl-meso-2,6-diaminopimelate; UDP-N-acetylmuramoyl-L-alanyl-D-glutamyl-6-carboxy-L-lysyl-D-alanyl-D-alanine; alpha-Aminoadipoyl-S-acyl enzyme; N-Acetyl-L-2-amino-6-oxopimelate; L-2-Aminoadipate adenylate; Homoisocitrate; L-Pyrrolysine; LysW-gamma-L-alpha-aminoadipate; LysW-gamma-L-alpha-aminoadipyl 6-phosphate; LysW-gamma-L-alpha-aminoadipate 6-semialdehyde; LysW-gamma-L-lysine; (2S,4S)-4-Hydroxy-2,3,4,5-tetrahydrodipicolinate; (2R,3R)-3-Methylornithine; (2R,3R)-3-Methylornithinyl-N6-lysine; (2R,3R)-3-Methylglutamyl-5-semialdehyde-N6-lysine

[Modules complete in this genome]
* Lysine biosynthesis, DAP aminotransferase pathway, aspartate => lysine (M00527)

[Related pathways]
* Glycolysis / Gluconeogenesis; Citrate cycle (TCA cycle); Alanine, aspartate and glutamate metabolism; Glycine, serine and threonine metabolism; Lysine degradation; Pyruvate metabolism; Tropane, piperidine and pyridine alkaloid biosynthesis

[References]
* Ledwidge R and Blanchard JS. The dual biosynthetic capability of N-acetylornithine aminotransferase in arginine and lysine biosynthesis. Biochemistry 38:3019-3024 (1999) doi:10.1021/bi982574a
* Fuchs TM et al. Characterization of a bordetella pertussis diaminopimelate (DAP) biosynthesis locus identifies dapC, a novel gene coding for an N-succinyl-L,L-DAP aminotransferase. J Bacteriol 182:3626-3631 (2000) doi:10.1128/JB.182.13.3626-3631.2000
* Zabriskie TM and Jackson MD. Lysine biosynthesis and metabolism in fungi. Nat Prod Rep 17:85-97 (2000) doi:10.1039/A801345D
* Rodionov DA et al. Regulation of lysine biosynthesis and transport genes in bacteria: yet another RNA riboswitch? Nucleic Acids Res 31:6748-57 (2003) doi:10.1093/nar/gkg900
* Velasco AM et al. Molecular evolution of the lysine biosynthetic pathways. J Mol Evol 55:445-59 (2002) doi:10.1007/s00239-002-2340-2
* Miyazaki T et al. alpha-Aminoadipate aminotransferase from an extremely thermophilic bacterium, Thermus thermophilus. Microbiology 150:2327-34 (2004) doi:10.1099/mic.0.27037-0
* Goh DL et al. Characterization of the human gene encoding alpha-aminoadipate aminotransferase (AADAT). Mol Genet Metab 76:172-80 (2002) doi:10.1016/S1096-7192(02)00037-9
* Nishiyama M. [Novel lysine biosynthesis: a key to elucidate evolution of metabolic and biosynthetic pathways] Tanpakushitsu Kakusan Koso 49:758-63 (2004)
* Nishida H et al. A prokaryotic gene cluster involved in synthesis of lysine through the amino adipate pathway: a key to the evolution of amino acid biosynthesis. Genome Res 9:1175-83 (1999) doi:10.1101/gr.9.12.1175
* Sakai H et al. Crystal structure of a lysine biosynthesis enzyme, LysX, from Thermus thermophilus HB8. J Mol Biol 332:729-40 (2003) doi:10.1016/S0022-2836(03)00946-X
* Hudson AO et al. An LL-diaminopimelate aminotransferase defines a novel variant of the lysine biosynthesis pathway in plants. Plant Physiol 140:292-301 (2006) doi:10.1104/pp.105.072629
* Horie A et al. Discovery of proteinaceous N-modification in lysine biosynthesis of Thermus thermophilus. Nat Chem Biol 5:673-9 (2009) doi:10.1038/nchembio.198
* Dairi T et al. Convergent strategies in biosynthesis. Nat Prod Rep 28:1054-86 (2011) doi:10.1039/c0np00047g
* Gaston MA et al. Functional context, biosynthesis, and genetic encoding of pyrrolysine. Curr Opin Microbiol 14:342-9 (2011) doi:10.1016/j.mib.2011.04.001
